One subsystem of AGORA2 Blautia wexlerae ERR1022425, a genome-scale metabolic model of Blautia wexlerae ERR1022425, version 2.01: 16 reactions and 25 genes.

1. 5-deoxyadenosine nuclosidase
   5-Deoxyadenosine + H2O => 5-deoxyribose + Adenine  (cytosol)

2. acetylornithine transaminase, EC 2.6.1.11
   N(2)-acetyl-L-ornithine + 2-Oxoglutarate <=> 2-acetamido-5-oxopentanoate + L-glutamate  (cytosol)
   Genes: ERR1022425.contigs.RAST.CDS.3685 or ERR1022425.contigs.RAST.CDS.2257

3. glutamate 5-kinase, EC 2.7.2.11
   ATP + L-glutamate => ADP + L-Glutamate 5-phosphate  (cytosol)
   Genes: ERR1022425.contigs.RAST.CDS.3952

4. Glutamate-5-semialdehyde dehydrogenase, reversible, EC 1.2.1.41
   L-Glutamate 5-phosphate + H+ + NADPH <=> L-Glutamate 5-semialdehyde + NADP+ + phosphate  (cytosol)
   Genes: ERR1022425.contigs.RAST.CDS.3955

5. ornithine transacetylase, EC 2.3.1.35
   N(2)-acetyl-L-ornithine + L-glutamate <=> N-acetyl-L-glutamate(2-) + Ornithine  (cytosol)
   Genes: ERR1022425.contigs.RAST.CDS.2259

6. acetylglutamate kinase, EC 2.7.2.8
   N-acetyl-L-glutamate(2-) + ATP => N-acetyl-L-gamma-glutamyl phosphate(3-) + ADP  (cytosol)
   Genes: ERR1022425.contigs.RAST.CDS.2258

7. allophanate hydrolase, EC 3.5.1.54
   Allophanate + H2O + 3 H+ => 2 CO2 + 2 Ammonium  (cytosol)
   Genes: ERR1022425.contigs.RAST.CDS.1064 and ERR1022425.contigs.RAST.CDS.1065

8. arginine decarboxylase, EC 4.1.1.19
   L-arginine + H+ => agmatinium(2+) + CO2  (cytosol)
   Genes: ERR1022425.contigs.RAST.CDS.1624 or ERR1022425.contigs.RAST.CDS.2874

9. Agmantine deiminase, EC 3.5.3.12
   agmatinium(2+) + H2O => N-Carbamoylputrescine + Ammonium  (cytosol)
   Genes: ERR1022425.contigs.RAST.CDS.2870

10. Carbamate kinase
   ATP + CO2 + Ammonium => ADP + Carbamoyl phosphate + 2 H+  (cytosol)
   Genes: ERR1022425.contigs.RAST.CDS.3335 or ERR1022425.contigs.RAST.CDS.494

11. L-Erythro-4-Hydroxyglutamate:2-Oxoglutarate Aminotransferase, EC 2.6.1.1
   2-Oxoglutarate + erythro-4-hydroxy-L-glutamate(1-) => 4-hydroxy-2-oxoglutarate(2-) + L-glutamate  (cytosol)
   Genes: ERR1022425.contigs.RAST.CDS.1569 or ERR1022425.contigs.RAST.CDS.2331

12. 2-dehydro-3-deoxy-phosphogluconate aldolase, EC 4.1.2.14
   4-hydroxy-2-oxoglutarate(2-) <=> glyoxylate + Pyruvate  (cytosol)
   Genes: ERR1022425.contigs.RAST.CDS.3462 and ERR1022425.contigs.RAST.CDS.3462

13. methylthioadenosine nucleosidase, EC 3.2.2.16
   5-Methylthioadenosine + H2O => 5-Methylthio-D-ribose + Adenine  (cytosol)
   Genes: ERR1022425.contigs.RAST.CDS.4010 and ERR1022425.contigs.RAST.CDS.4010

14. L-ProlineNADP+ 5-oxidoreductase, EC 1.5.1.2
   NADP+ + L-proline <=> 1-Pyrroline-5-carboxylate + 2 H+ + NADPH  (cytosol)
   Genes: ERR1022425.contigs.RAST.CDS.4350

15. L-ProlineNAD+ 5-Oxidoreductase, EC 1.5.1.2, 1.5.99.8
   NAD+ + L-proline => 1-Pyrroline-5-carboxylate + 2 H+ + NADH  (cytosol)
   Genes: ERR1022425.contigs.RAST.CDS.4350

16. urease, EC 3.5.1.5
   H2O + 2 H+ + Urea => CO2 + 2 Ammonium  (cytosol)
   Genes: (ERR1022425.contigs.RAST.CDS.3067 and ERR1022425.contigs.RAST.CDS.3065 and ERR1022425.contigs.RAST.CDS.3066) or (ERR1022425.contigs.RAST.CDS.3063 and ERR1022425.contigs.RAST.CDS.3062 and ERR1022425.contigs.RAST.CDS.3060 and ERR1022425.contigs.RAST.CDS.3061)

Genes: ERR1022425.contigs.RAST.CDS.2258, ERR1022425.contigs.RAST.CDS.3685, ERR1022425.contigs.RAST.CDS.2257, ERR1022425.contigs.RAST.CDS.2870, ERR1022425.contigs.RAST.CDS.1064, ERR1022425.contigs.RAST.CDS.1065, ERR1022425.contigs.RAST.CDS.1624, ERR1022425.contigs.RAST.CDS.2874, ERR1022425.contigs.RAST.CDS.3335, ERR1022425.contigs.RAST.CDS.494, ERR1022425.contigs.RAST.CDS.3462, ERR1022425.contigs.RAST.CDS.1569, ERR1022425.contigs.RAST.CDS.2331, ERR1022425.contigs.RAST.CDS.3955, ERR1022425.contigs.RAST.CDS.3952, ERR1022425.contigs.RAST.CDS.4010, ERR1022425.contigs.RAST.CDS.2259, ERR1022425.contigs.RAST.CDS.4350, ERR1022425.contigs.RAST.CDS.3067, ERR1022425.contigs.RAST.CDS.3065, ERR1022425.contigs.RAST.CDS.3066, ERR1022425.contigs.RAST.CDS.3063, ERR1022425.contigs.RAST.CDS.3062, ERR1022425.contigs.RAST.CDS.3060, ERR1022425.contigs.RAST.CDS.3061

Subsystem: Arginine and proline metabolism